Protein homeostasis > ubiquitin-proteasome system > 26S proteasome > 19S regulatory particle > ATPase components > regulatory component RPT3
Oryza sativa ssp. japonica, MapMan bin assignment (PLAZA 5.0)

Identifier: 19.2.5.2.1.3
Parent bin: Protein homeostasis > ubiquitin-proteasome system > 26S proteasome > 19S regulatory particle > ATPase components

Genes assigned to this bin (1):
- LOC4329182 (26S proteasome regulatory subunit 6B homolog)
